Cholesterol metabolism in Potamotrygon motoro

Class: Steroid metabolism. Proteins placed by automatic annotation (unreviewed entries).

Member: galactosylceramidase (EC 3.2.1.46); glucosylceramidase (EC 3.2.1.45). Genes: GBA (A0A5J6SCU1)
  a beta-D-galactosyl-(1<->1')-N-acylsphing-4-enine + H2O = D-galactose + an N-acylsphing-4-enine [RHEA:14297]
  cholesteryl 3-beta-D-glucoside + H2O = cholesterol + D-glucose [RHEA:11956]
  a beta-D-glucosyl-(1<->1')-N-acylsphing-4-enine + cholesterol = cholesteryl 3-beta-D-glucoside + an N-acylsphing-4-enine [RHEA:58264]
  a beta-D-glucosyl-(1<->1')-N-acylsphing-4-enine + H2O = an N-acylsphing-4-enine + D-glucose [RHEA:13269]
  beta-D-glucosyl-N-(9Z-octadecenoyl)-sphing-4E-enine + cholesterol = N-(9Z-octadecenoyl)-sphing-4-enine + cholesteryl 3-beta-D-glucoside [RHEA:58324]
  a beta-D-galactosyl-(1<->1')-N-acylsphing-4-enine + cholesterol = cholesteryl 3-beta-D-galactoside + an N-acylsphing-4-enine [RHEA:70235]
  1-(beta-D-galactosyl)-N-dodecanoylsphing-4-enine + cholesterol = cholesteryl 3-beta-D-galactoside + N-dodecanoylsphing-4-enine [RHEA:70255]
  a beta-D-xylosyl-(1<->1')-N-acylsphing-4-enine + cholesterol = cholesteryl 3-beta-D-xyloside + an N-acylsphing-4-enine [RHEA:70239]
  beta-D-glucosyl-N-dodecanoylsphing-4-enine + cholesterol = N-dodecanoylsphing-4-enine + cholesteryl 3-beta-D-glucoside [RHEA:70307]
  beta-D-xylosyl-(1<->1')-N-(9Z-octadecenoyl)-sphing-4-enine + cholesterol = cholesteryl 3-beta-D-xyloside + N-(9Z-octadecenoyl)-sphing-4-enine [RHEA:70251]
  beta-D-glucosyl-(1<->1)-N-octadecanoylsphing-4-enine + cholesterol = cholesteryl 3-beta-D-glucoside + N-octadecanoylsphing-4-enine [RHEA:70311]
  beta-D-glucosyl-N-octanoylsphing-4E-enine + cholesterol = N-octanoylsphing-4-enine + cholesteryl 3-beta-D-glucoside [RHEA:70303]
  beta-D-glucosyl-(1<->1')-N-(15Z-tetracosenoyl)-sphing-4-enine + cholesterol = N-(15Z-tetracosenoyl)-sphing-4-enine + cholesteryl 3-beta-D-glucoside [RHEA:70315]
Other members. Genes: Q6Q7W2
